A KEGG organism pathway
Organism: Piscibacter tructae 9N8
The steps and any description are KEGG's general ones. This genome's genes are matched to them by orthology.
Only part of this genome's gene assignments is listed here.

[Reaction sequence 1]
(1) Dimethylallyl diphosphate + Isopentenyl diphosphate => Geranyl diphosphate. Dimethylallyl diphosphate + Isopentenyl diphosphate <=> Diphosphate + Geranyl diphosphate (R01658, EC 2.5.1.1). Catalysed by geranylgeranyl diphosphate synthase, type II: F9N8_20190.
(2) Geranyl diphosphate + Isopentenyl diphosphate => trans,trans-Farnesyl diphosphate. Geranyl diphosphate + Isopentenyl diphosphate <=> Diphosphate + trans,trans-Farnesyl diphosphate (R02003, EC 2.5.1.10). Catalysed by geranylgeranyl diphosphate synthase, type II: F9N8_20190.
(3) trans,trans-Farnesyl diphosphate + Isopentenyl diphosphate => Geranylgeranyl diphosphate. trans,trans-Farnesyl diphosphate + Isopentenyl diphosphate <=> Diphosphate + Geranylgeranyl diphosphate (R02061, EC 2.5.1.29). Catalysed by geranylgeranyl diphosphate synthase, type II: F9N8_20190.

This pathway is Terpenoid backbone biosynthesis - Piscibacter tructae 9N8.
KEGG pathway ptra00900
Class: Metabolism > Metabolism of terpenoids and polyketides
